Ribosome 50S subunit in Endozoicomonas euniceicola EF212

Genome GCF_025562755.1 (Gammaproteobacteria); 33 of 33 orthologous groups present.

- RplA, Ribosomal protein L1 (COG0081): NX720_RS13220 (WP_262595298.1, 231 aa)
- RplB, Ribosomal protein L2 (COG0090): NX720_RS13315 (WP_034877905.1, 275 aa)
- RplC, Ribosomal protein L3 (COG0087): NX720_RS13300 (WP_262595311.1, 212 aa)
- RplD, Ribosomal protein L4 (COG0088): NX720_RS13305 (WP_262601574.1, 200 aa)
- RplE, Ribosomal protein L5 (COG0094): NX720_RS13360 (WP_034877914.1, 179 aa)
- RplF, Ribosomal protein L6P/L9E (COG0097): NX720_RS13375 (WP_262565550.1, 177 aa)
- RplI, Ribosomal protein L9 (COG0359): NX720_RS08245 (WP_262600632.1, 148 aa)
- RplJ, Ribosomal protein L10 (COG0244): NX720_RS13225 (WP_262565533.1, 176 aa)
- RplK, Ribosomal protein L11 (COG0080): NX720_RS13215 (WP_262565531.1, 144 aa)
- RplL, Ribosomal protein L7/L12 (COG0222): NX720_RS13230 (WP_262595299.1, 124 aa)
- RplM, Ribosomal protein L13 (COG0102): NX720_RS19045 (WP_262596735.1, 142 aa)
- RplN, Ribosomal protein L14 (COG0093): NX720_RS13350 (WP_034877912.1, 122 aa)
- RplO, Ribosomal protein L15 (COG0200): NX720_RS13395 (WP_262595315.1, 144 aa)
- RplP, Ribosomal protein L16/L10AE (COG0197): NX720_RS13335 (WP_034877909.1, 137 aa)
- RplQ, Ribosomal protein L17 (COG0203): NX720_RS13430 (WP_262595320.1, 129 aa)
- RplR, Ribosomal protein L18 (COG0256): NX720_RS13380 (WP_262595313.1, 116 aa)
- RplS, Ribosomal protein L19 (COG0335): NX720_RS22495 (WP_262568205.1, 117 aa)
- RplT, Ribosomal protein L20 (COG0292): NX720_RS04235 (WP_034876906.1, 118 aa)
- RplU, Ribosomal protein L21 (COG0261): NX720_RS20800 (WP_262597200.1, 103 aa)
- RplV, Ribosomal protein L22 (COG0091): NX720_RS13325 (WP_034877907.1, 111 aa)
- RplW, Ribosomal protein L23 (COG0089): NX720_RS13310 (WP_034877904.1, 98 aa)
- RplX, Ribosomal protein L24 (COG0198): NX720_RS13355 (WP_262565549.1, 105 aa)
- RplY, Ribosomal protein L25 (general stress protein Ctc) (COG1825): NX720_RS18240 (WP_262596500.1, 208 aa)
- RpmA, Ribosomal protein L27 (COG0211): NX720_RS20805 (WP_262563637.1, 85 aa)
- RpmB, Ribosomal protein L28 (COG0227): NX720_RS10280 (WP_262601019.1, 78 aa)
- RpmC, Ribosomal protein L29 (COG0255): NX720_RS13340 (WP_262565548.1, 63 aa)
- RpmD, Ribosomal protein L30/L7E (COG1841): NX720_RS13390 (WP_262601575.1, 57 aa)
- RpmE, Ribosomal protein L31 (COG0254): NX720_RS17470 (WP_262568742.1, 71 aa)
- RpmF, Ribosomal protein L32 (COG0333): NX720_RS01525 (WP_262568236.1, 57 aa)
- RpmG, Ribosomal protein L33 (COG0267): NX720_RS10285 (WP_034879088.1, 55 aa)
- RpmH, Ribosomal protein L34 (COG0230): NX720_RS10870 (WP_034878971.1, 44 aa)
- RpmI, Ribosomal protein L35 (COG0291): NX720_RS04240 (WP_135507615.1, 63 aa)
- RpmJ, Ribosomal protein L36 (COG0257): NX720_RS13405 (WP_082212274.1, 37 aa)
